# Mannose type O-glycan biosynthesis - Tenebrio molitor (yellow mealworm)
KEGG pathway tmol00515
Organism: Tenebrio molitor (yellow mealworm) (Eukaryotes > Animals > Insects > Coleoptera)
Genes are placed on KEGG's reference pathway by orthology. The organism may not use every step.
Only part of this genome's gene assignments is listed here.
Class: Metabolism > Glycan biosynthesis and metabolism

Reactions:
* Dolichyl phosphate D-mannose + [Protein]-L-serine => (Man)1 (Ser/Thr)1. Dolichyl phosphate D-mannose + [Protein]-L-serine <=> Dolichyl phosphate + G13027 (R07620, EC 2.4.1.109). Catalysed by dolichyl-phosphate-mannose-protein mannosyltransferase: twisted (138122824), rt (138132337).
* (GalNAc)1 (GlcNAc)1 (Man)1 (Rib-ol)1 (P)2 (Ser/Thr)1 => (GalNAc)1 (GlcNAc)1 (Man)1 (Rib-ol)2 (P)3 (Ser/Thr)1. G13093 + CDP-ribitol <=> G13094 + CMP (R12295, EC 2.7.8.-). Catalysed by fukutin-related protein: 138123224.
* (GalNAc)1 (GlcNAc)1 (Man)1 (Rib-ol)2 (Xyl)1 (P)3 (Ser/Thr)1 => (GalNAc)1 (GlcA)1 (GlcNAc)1 (Man)1 (Rib-ol)2 (Xyl)1 (P)3 (Ser/Thr)1. G13095 + UDP-D-glucuronate <=> G13096 + UDP (R12296, EC 2.4.1.-). Catalysed by beta-1,4-glucuronyltransferase 1: 138134369, 138136921.
* (GalNAc)1 (GlcA)1 (GlcNAc)1 (Man)1 (Rib-ol)2 (Xyl)1 (P)3 (Ser/Thr)1 => (GalNAc)1 (GlcA)1 (GlcNAc)1 (Man)1 (Rib-ol)2 (Xyl)2 (P)3 (Ser/Thr)1. G13096 + UDP-D-xylose <=> G13097 + UDP (R12297, EC 2.4.2.-). Catalysed by glycosyltransferase-like protein LARGE: 138134292.
* (GalNAc)1 (GlcA)1 (GlcNAc)1 (Man)1 (Rib-ol)2 (Xyl)2 (P)3 (Ser/Thr)1 => (GalNAc)1 (GlcA)2 (GlcNAc)1 (Man)1 (Rib-ol)2 (Xyl)2 (P)3 (Ser/Thr)1. G13097 + UDP-D-glucuronate <=> G13098 + UDP (R12298, EC 2.4.1.-). Catalysed by glycosyltransferase-like protein LARGE: 138134292.
